EMBL GEMs Aliterella atlantica CENA595: Valine, leucine, and isoleucine metabolism
Organism: Aliterella atlantica CENA595
19 reactions and 15 genes.
The model file names no subsystems; reactions are grouped by the subsystem or pathway that their identifiers have in BiGG, VMH, KEGG or MetaCyc, so a group may be only a fragment of its pathway.

- (R)-2,3-Dihydroxy-3-methylbutanoate → 3-Methyl-2-oxobutanoate + H2O in the cytosol. Dihydroxy-acid dehydratase (2,3-dihydroxy-3-methylbutanoate) (EC 4.2.1.9), encoded by WP_045054567.1 or WP_045054627.1 or WP_045057035.1.
- 3-Methyl-2-oxobutanoate + Acetyl-CoA + H2O → 3-Carboxy-3-hydroxy-4-methylpentanoate + CoA + H+ in the cytosol. 2-isopropylmalate synthase (EC 2.3.3.13), encoded by WP_045053455.1 or WP_045053656.1.
- 2-Isopropylmaleate + H2O ⇌ 3-Carboxy-3-hydroxy-4-methylpentanoate in the cytosol. 2-isopropylmalate hydratase (EC 4.2.1.33), no gene assigned.
- H2O + NAD+ + L-Valine ⇌ 3-Methyl-2-oxobutanoate + H+ + NADH + Ammonium in the cytosol. Valine dehydrogenase (EC 1.4.1.23, 1.4.1.9), encoded by WP_045052704.1.
- 2-Oxoglutarate + L-Valine ⇌ 3-Methyl-2-oxobutanoate + L-Glutamate in the cytosol. Valine transaminase (EC 2.6.1.6), encoded by WP_045054224.1.
- 3-Methyl-2-oxobutanoate + L-Alanine → Pyruvate + L-Valine in the cytosol. Valine-pyruvate aminotransferase (EC 2.6.1.66), encoded by WP_045054712.1.
- 2-Oxobutanoate + H+ + Pyruvate → (S)-2-Aceto-2-hydroxybutanoate + CO2 in the cytosol. 2-aceto-2-hydroxybutanoate synthase (EC 2.2.1.6), encoded by WP_045052708.1 and WP_045055292.1 and WP_082065353.1.
- (S)-2-Aceto-2-hydroxybutanoate + H+ + NADPH ⇌ (R)-2,3-Dihydroxy-3-methylpentanoate + NADP+ in the cytosol. Ketol-acid reductoisomerase (2-Acetolactate) (EC 1.1.1.86), encoded by WP_045055054.1.
- (R)-2,3-Dihydroxy-3-methylpentanoate → (S)-3-Methyl-2-oxopentanoate + H2O in the cytosol. Dihydroxy-acid dehydratase (2,3-dihydroxy-3-methylpentanoate) (EC 4.2.1.9), encoded by WP_045054567.1 or WP_045054627.1 or WP_045057035.1.
- 2-Oxoglutarate + L-Isoleucine ⇌ (S)-3-Methyl-2-oxopentanoate + L-Glutamate in the cytosol. Isoleucine transaminase (EC 2.6.1.42), encoded by WP_045054224.1.
- 2-Oxoglutarate + L-Leucine ⇌ 4-Methyl-2-oxopentanoate + L-Glutamate in the cytosol. Leucine transaminase (EC 2.6.1.67), encoded by WP_045054224.1.
- 4-Methyl-2-oxopentanoate + L-Glutamate → 2-Oxoglutarate + L-Leucine in the cytosol. Leucine transaminase (irreversible) (EC 2.6.1.67), encoded by WP_045054224.1.
- H2O + L-Leucine + NAD+ ⇌ 4-Methyl-2-oxopentanoate + H+ + NADH + Ammonium in the cytosol. L leucine dehydrogenase (EC 1.4.1.9), encoded by WP_045052704.1.
- H+ + 2 Pyruvate → (S)-2-Acetolactate + CO2 in the cytosol. Acetolactate synthase (EC 2.2.1.6), encoded by WP_045052708.1 and WP_045055292.1 and WP_082065353.1.
- (R)-2,3-Dihydroxy-3-methylbutanoate + NADP+ ⇌ (S)-2-Acetolactate + H+ + NADPH in the cytosol. Ketol-acid reductoisomerase (2,3-dihydroxy-3-methylbutanoate) (EC 1.1.1.86), encoded by WP_045055054.1.
- 3-Carboxy-2-hydroxy-4-methylpentanoate + NAD+ → 3-Carboxy-4-methyl-2-oxopentanoate + H+ + NADH in the cytosol. 3-isopropylmalate dehydrogenase (EC 1.1.1.85), encoded by WP_045055780.1.
- 3-Carboxy-4-methyl-2-oxopentanoate + H+ → 4-Methyl-2-oxopentanoate + CO2 in the cytosol. 2-Oxo-4-methyl-3-carboxypentanoate decarboxylation (EC 1.1.1.85), spontaneous (no gene).
- 3-Carboxy-2-hydroxy-4-methylpentanoate ⇌ 2-Isopropylmaleate + H2O in the cytosol. 3-isopropylmalate dehydratase (EC 4.2.1.33), no gene assigned.
- L-Threonine → 2-Oxobutanoate + Ammonium in the cytosol. L-threonine deaminase (EC 4.3.1.19), encoded by WP_045053809.1 or WP_052672508.1.

Genes: WP_045052708.1, WP_045055292.1, WP_082065353.1, WP_045054567.1, WP_045054627.1, WP_045057035.1, WP_045054224.1, WP_045055780.1, WP_045053455.1, WP_045053656.1, WP_045055054.1, WP_045052704.1, WP_045053809.1, WP_052672508.1, WP_045054712.1